Pyruvate fermentation to lactate in [Clostridium] symbiosum WAL-14163

Class: Fermentation. Proteins placed by automatic annotation (unreviewed entries).

Sub-pathway: (S)-lactate from pyruvate
Step 1 of 1: L-lactate dehydrogenase (EC 1.1.1.27). Genes: ldh (HMPREF9474_02853, E7GPI9)
  (S)-lactate + NAD(+) = pyruvate + NADH + H(+) [RHEA:23444]
